L-homocysteine biosynthesis in Micromonospora phaseoli

Class: Amino-acid biosynthesis. Proteins placed by automatic annotation (unreviewed entries).

Sub-pathway: L-homocysteine from S-adenosyl-L-homocysteine
Step 1 of 1: adenosylhomocysteinase (EC 3.13.2.1). Genes: ahcY (SAMN05443287_105374, A0A1H6ZZ40)
  S-adenosyl-L-homocysteine + H2O = L-homocysteine + adenosine [RHEA:21708]
